Pathway: Valine, leucine and isoleucine biosynthesis - Treponema ruminis
KEGG pathway tri00290
Organism: Treponema ruminis (Prokaryotes > Bacteria > Spirochaetota > Treponema)
The steps and any description are KEGG's general ones. This genome's genes are matched to them by orthology.
Class: Metabolism > Amino acid metabolism

[Valine/isoleucine biosynthesis, pyruvate => valine / 2-oxobutanoate => isoleucine (module M00019, complete in this genome)]
1. Pyruvate => (S)-2-Acetolactate. (S)-2-Acetolactate + CO2 <=> 2 Pyruvate (R00226, EC 2.2.1.6). Catalysed by acetolactate synthase I/II/III large subunit: ilvB (DYE50_03470), ilvB (DYE50_06935); acetolactate synthase I/III small subunit: DYE50_11630.
2. (S)-2-Acetolactate <=> 3-Hydroxy-3-methyl-2-oxobutanoic acid (R05071, EC 1.1.1.86). Catalysed by ketol-acid reductoisomerase: DYE50_08245.
3. 3-Hydroxy-3-methyl-2-oxobutanoic acid <=> (R)-2,3-Dihydroxy-3-methylbutanoate. (R)-2,3-Dihydroxy-3-methylbutanoate + NADP+ <=> 3-Hydroxy-3-methyl-2-oxobutanoic acid + NADPH + H+ (R04440, EC 1.1.1.86). Catalysed by ketol-acid reductoisomerase: DYE50_08245.
Alternative to steps 2-3: (S)-2-Acetolactate => (R)-2,3-Dihydroxy-3-methylbutanoate. (R)-2,3-Dihydroxy-3-methylbutanoate + NADP+ <=> (S)-2-Acetolactate + NADPH + H+ (R04439, EC 1.1.1.86). Catalysed by ketol-acid reductoisomerase: DYE50_08245.
4. (R)-2,3-Dihydroxy-3-methylbutanoate => 3-Methyl-2-oxobutanoic acid. (R)-2,3-Dihydroxy-3-methylbutanoate <=> 3-Methyl-2-oxobutanoic acid + H2O (R04441, EC 4.2.1.9). Catalysed by dihydroxy-acid dehydratase: ilvD (DYE50_03450), ilvD (DYE50_11950).
5. 3-Methyl-2-oxobutanoic acid => L-Valine. L-Valine + 2-Oxoglutarate <=> 3-Methyl-2-oxobutanoic acid + L-Glutamate (R01214, EC 2.6.1.42). Catalysed by branched-chain amino acid aminotransferase: DYE50_02155.
6. New starting compound: 2-Oxobutanoate => (S)-2-Aceto-2-hydroxybutanoate. Pyruvate + 2-Oxobutanoate <=> (S)-2-Aceto-2-hydroxybutanoate + CO2 (R08648, EC 2.2.1.6). Catalysed by acetolactate synthase I/II/III large subunit: ilvB; acetolactate synthase I/III small subunit: DYE50_11630.
7. (S)-2-Aceto-2-hydroxybutanoate <=> (R)-3-Hydroxy-3-methyl-2-oxopentanoate (R05069, EC 1.1.1.86). Catalysed by ketol-acid reductoisomerase: DYE50_08245.
8. (R)-3-Hydroxy-3-methyl-2-oxopentanoate <=> (R)-2,3-Dihydroxy-3-methylpentanoate. (R)-2,3-Dihydroxy-3-methylpentanoate + NADP+ <=> (R)-3-Hydroxy-3-methyl-2-oxopentanoate + NADPH + H+ (R05068, EC 1.1.1.86). Catalysed by ketol-acid reductoisomerase: DYE50_08245.
9. (R)-2,3-Dihydroxy-3-methylpentanoate => (S)-3-Methyl-2-oxopentanoic acid. (R)-2,3-Dihydroxy-3-methylpentanoate <=> (S)-3-Methyl-2-oxopentanoic acid + H2O (R05070, EC 4.2.1.9). Catalysed by dihydroxy-acid dehydratase: ilvD.
10. (S)-3-Methyl-2-oxopentanoic acid => L-Isoleucine. L-Isoleucine + 2-Oxoglutarate <=> (S)-3-Methyl-2-oxopentanoic acid + L-Glutamate (R02199, EC 2.6.1.42). Catalysed by branched-chain amino acid aminotransferase: DYE50_02155.

[Leucine biosynthesis, 2-oxoisovalerate => 2-oxoisocaproate (module M00432, complete in this genome)]
1. 3-Methyl-2-oxobutanoic acid + Acetyl-CoA => alpha-Isopropylmalate. alpha-Isopropylmalate + CoA <=> Acetyl-CoA + 3-Methyl-2-oxobutanoic acid + H2O (R01213, EC 2.3.3.13). Catalysed by 2-isopropylmalate synthase: leuA (DYE50_09335), DYE50_10210.
2. alpha-Isopropylmalate <=> (2R,3S)-3-Isopropylmalate. alpha-Isopropylmalate <=> 2-Isopropylmaleate + H2O (R03968, EC 4.2.1.33). Catalysed by 3-isopropylmalate/(R)-2-methylmalate dehydratase large subunit: DYE50_04990; 3-isopropylmalate/(R)-2-methylmalate dehydratase small subunit: DYE50_04985. Then: (2R,3S)-3-Isopropylmalate <=> 2-Isopropylmaleate + H2O (R04001, EC 4.2.1.33). Catalysed by 3-isopropylmalate/(R)-2-methylmalate dehydratase large subunit: DYE50_04990; 3-isopropylmalate/(R)-2-methylmalate dehydratase small subunit: DYE50_04985.
3. (2R,3S)-3-Isopropylmalate => 4-Methyl-2-oxopentanoate. (2R,3S)-3-Isopropylmalate + NAD+ <=> (2S)-2-Isopropyl-3-oxosuccinate + NADH + H+ (R04426, EC 1.1.1.85). Catalysed by 3-isopropylmalate dehydrogenase: leuB (DYE50_09240). Then: 4-Methyl-2-oxopentanoate + CO2 <=> (2S)-2-Isopropyl-3-oxosuccinate (R01652). Non-enzymatic.

[Isoleucine biosynthesis, pyruvate => 2-oxobutanoate (module M00535, partly present)]
1. Pyruvate => (R)-2-Methylmalate. Reaction R07399. No gene is listed for this step.
2. (R)-2-Methylmalate => 2-Methylmaleate. (R)-2-Methylmalate <=> 2-Methylmaleate + H2O (R03896, EC 4.2.1.35). Catalysed by 3-isopropylmalate/(R)-2-methylmalate dehydratase large subunit: DYE50_04990; 3-isopropylmalate/(R)-2-methylmalate dehydratase small subunit: DYE50_04985.
3. 2-Methylmaleate => D-erythro-3-Methylmalate. 2-Methylmaleate + H2O <=> D-erythro-3-Methylmalate (R03898, EC 4.2.1.35). Catalysed by 3-isopropylmalate/(R)-2-methylmalate dehydratase large subunit: DYE50_04990; 3-isopropylmalate/(R)-2-methylmalate dehydratase small subunit: DYE50_04985.
4. D-erythro-3-Methylmalate => 2-Oxobutanoate. 2-Oxobutanoate + CO2 + NADH + H+ <=> D-erythro-3-Methylmalate + NAD+ (R00994, EC 1.1.1.85). Catalysed by 3-isopropylmalate dehydrogenase: leuB.

[Further reactions]
L-Leucine <=> 4-Methyl-2-oxopentanoate. L-Leucine + 2-Oxoglutarate <=> 4-Methyl-2-oxopentanoate + L-Glutamate (R01090, EC 2.6.1.42). Catalysed by branched-chain amino acid aminotransferase: DYE50_02155.

[Modules complete in this genome]
Valine/isoleucine biosynthesis, pyruvate => valine / 2-oxobutanoate => isoleucine (M00019)
Leucine biosynthesis, 2-oxoisovalerate => 2-oxoisocaproate (M00432)
